Clusters of the STRING functional association network
Organism: Ovis aries

Positive regulation of mitotic sister chromatid separation, and Metaphase/anaphase transition of cell cycle: ANAPC4, CDC16, ANAPC1, ANAPC5, CDC23, ANAPC11
Mixed, incl. Ribosomal protein L11, conserved site, and Ribosomal protein L34e: W5P5I6_SHEEP, W5PL88_SHEEP, W5PR69_SHEEP, W5Q8Q3_SHEEP, W5Q9F2_SHEEP
Mixed, incl. Lysine-specific demethylase 6, GATA-like domain superfamily, and Domain of unknown function (DUF4062): AURKC, KDM6A, BIRC6, W5Q429_SHEEP, KDM6B, W5Q8E1_SHEEP
Proteasome complex: PSMA4, PSMD10, PSMB10, PSMC1, PSMD7, PSMB1, UBQLN4, PSMD8, PSMD5, PSMB6, PSMC4, PSMC3, PSMD14, ECPAS, PSMA1, PSMA8, PSMA6, PSMB8, PSMB9, PAAF1, PSMD13, USP14, UCHL5, PSMB3, W5PKR6_SHEEP, PSMD11, PSMD6, POMP, PSMD9, PSMD3, UBLCP1, PSMB7, PSMC5, ADRM1, W5PXG2_SHEEP, PSMA7, PSMD12, FBXW4, UBFD1, PSMA2, KIAA2012, PSMC6, DESI1, PSMF1, PSMC2, PSMA5, PSME2, PSME1, PSMB5, PSMB2, W5QEU1_SHEEP, W5QH24_SHEEP, PSMD2, PSMD1, PSMD4, PSMB4, PSMA3
Proteasome complex: PSMA4, PSMB10, PSMC1, PSMD7, PSMB1, UBQLN4, PSMD8, PSMD5, PSMB6, PSMC4, PSMC3, PSMD14, ECPAS, PSMA1, PSMA8, PSMA6, PSMB8, PSMB9, PSMD13, USP14, UCHL5, PSMB3, W5PKR6_SHEEP, PSMD11, PSMD6, POMP, PSMD9, PSMD3, UBLCP1, PSMB7, PSMC5, ADRM1, W5PXG2_SHEEP, PSMA7, PSMD12, PSMA2, KIAA2012, PSMC6, DESI1, PSMF1, PSMC2, PSMA5, PSME2, PSME1, PSMB5, PSMB2, W5QH24_SHEEP, PSMD2, PSMD1, PSMD4, PSMB4, PSMA3
Cross-presentation of soluble exogenous antigens (endosomes): PSMA4, PSMB10, PSMC1, PSMD7, PSMB1, PSMD8, PSMD5, PSMB6, PSMC4, PSMC3, PSMD14, PSMA1, PSMA8, PSMA6, PSMB8, PSMB9, PSMD13, USP14, PSMB3, W5PKR6_SHEEP, PSMD11, PSMD6, POMP, PSMD9, PSMD3, UBLCP1, PSMB7, PSMC5, ADRM1, W5PXG2_SHEEP, PSMA7, PSMD12, PSMA2, KIAA2012, PSMC6, PSMC2, PSMA5, PSME2, PSME1, PSMB5, PSMB2, W5QH24_SHEEP, PSMD2, PSMD1, PSMD4, PSMB4, PSMA3
Proteasome: PSMA4, PSMB10, PSMC1, PSMD7, PSMB1, PSMD8, PSMD5, PSMB6, PSMC4, PSMC3, PSMD14, PSMA1, PSMA8, PSMA6, PSMB8, PSMB9, PSMD13, USP14, PSMB3, W5PKR6_SHEEP, PSMD11, PSMD6, PSMD3, PSMB7, PSMC5, ADRM1, PSMA7, PSMD12, PSMA2, PSMC6, PSMC2, PSMA5, PSME2, PSME1, PSMB5, PSMB2, PSMD2, PSMD1, PSMD4, PSMB4, PSMA3
Proteasome: PSMA4, PSMC1, PSMD7, PSMB1, PSMD8, PSMD5, PSMB6, PSMC4, PSMC3, PSMD14, PSMA1, PSMA6, PSMD13, USP14, PSMB3, W5PKR6_SHEEP, PSMD11, PSMD6, PSMD3, PSMB7, PSMC5, ADRM1, PSMA7, PSMD12, PSMA2, PSMC6, PSMC2, PSMA5, PSMB5, PSMB2, PSMD2, PSMD1, PSMD4, PSMB4, PSMA3
Proteasome: PSMA4, PSMC1, PSMD7, PSMB1, PSMD8, PSMC4, PSMC3, PSMD14, PSMA1, PSMA6, PSMD13, USP14, PSMB3, PSMD11, PSMD6, PSMD3, PSMB7, PSMC5, PSMA7, PSMD12, PSMA2, PSMC2, PSMA5, PSMB5, PSMB2, PSMD2, PSMD1, PSMD4, PSMB4, PSMA3
Proteasome regulatory particle: PSMC1, PSMD7, PSMC3, PSMD14, PSMD13, PSMD11, PSMD6, PSMD3, PSMD12, PSMC2, PSMD2, PSMD1, PSMD4
Proteasome regulatory particle: PSMD7, PSMC3, PSMD14, PSMD13, PSMD6, PSMD3, PSMC2
Threonine protease: PSMB1, PSMA1, PSMA6, PSMB3, PSMA2, PSMA5, PSMB2, PSMB4, PSMA3
Spermatoproteasome complex, and Proteasome activator pa28 beta subunit: PSMB10, PSMA8, PSMB8, PSMB9, PSME2, PSME1
Mixed, incl. Ribosomal protein S24e, and Ribosomal protein S7e: W5NR25_SHEEP, W5P182_SHEEP, W5P1V8_SHEEP, W5P3D6_SHEEP, LOC101106881, W5PDP5_SHEEP, W5PMD7_SHEEP, W5PPT7_SHEEP, W5Q4V9_SHEEP, W5QEE4_SHEEP, W5QFV7_SHEEP
Ubiquitin D, and Optic atrophy 3-like: SPINK4, OPA3, LOC101113705, W5Q6B6_SHEEP, W5QCJ5_SHEEP
Cysteine-type deubiquitinase activity, and Ubiquitin conserved site: WDR48, RPS27A, USP49, USP43, UBL7, PSME4, WDR20, UBB, OTUD1, USP15, PHF7, USP7, USP5, USP35, MARCHF7, USP48, ZUP1, USP1, USP26, OTUD3, LRRC69, MPND, DMWD, PARP11, ZRANB1, MIDN, OTUD5, HID1, UBA52, USP45, STAMBP, W5PRV4_SHEEP, MARCHF10, USP12, UCHL1, USP11, USP4, JOSD2, EQTN, W5Q2D0_SHEEP, JOSD1, USP2, KLHL34, USP25, USP44, USP30, UCHL3, OTUD6A, SART3, UBC, USP28, USP40, USP37, USP39, OTUD7B, USP50
Cysteine-type deubiquitinase activity, and Ubiquitin conserved site: WDR48, RPS27A, USP49, USP43, UBL7, PSME4, WDR20, UBB, USP15, PHF7, USP7, USP5, USP35, MARCHF7, USP48, ZUP1, USP1, USP26, OTUD3, MPND, DMWD, ZRANB1, MIDN, OTUD5, HID1, UBA52, STAMBP, W5PRV4_SHEEP, MARCHF10, USP12, UCHL1, USP11, USP4, JOSD2, EQTN, W5Q2D0_SHEEP, JOSD1, USP2, USP25, USP44, USP30, UCHL3, OTUD6A, SART3, UBC, USP28, USP40, USP37, USP39, OTUD7B, USP50
Deubiquitinase activity, and Ubiquitin conserved site: WDR48, RPS27A, USP49, USP43, PSME4, WDR20, UBB, USP15, PHF7, USP7, USP5, USP35, MARCHF7, ZUP1, USP1, USP26, OTUD3, MPND, DMWD, ZRANB1, OTUD5, UBA52, STAMBP, MARCHF10, USP12, UCHL1, USP11, USP4, JOSD2, EQTN, W5Q2D0_SHEEP, JOSD1, USP2, USP25, USP44, USP30, UCHL3, OTUD6A, SART3, UBC, USP28, USP37, USP39, OTUD7B, USP50
Deubiquitinase activity, and Ubiquitin conserved site: WDR48, RPS27A, USP49, USP43, PSME4, WDR20, UBB, USP7, USP5, USP35, MARCHF7, ZUP1, USP1, USP26, OTUD3, MPND, DMWD, ZRANB1, OTUD5, UBA52, STAMBP, MARCHF10, USP12, UCHL1, JOSD2, EQTN, W5Q2D0_SHEEP, JOSD1, USP2, USP25, USP44, USP30, UCHL3, OTUD6A, UBC, USP28, USP37, USP39, OTUD7B, USP50
Deubiquitinase activity, and Ubiquitin conserved site: RPS27A, USP49, USP43, PSME4, UBB, USP7, USP5, USP35, MARCHF7, ZUP1, USP26, OTUD3, MPND, ZRANB1, OTUD5, UBA52, STAMBP, MARCHF10, UCHL1, JOSD2, EQTN, W5Q2D0_SHEEP, JOSD1, USP2, USP25, USP44, USP30, UCHL3, OTUD6A, UBC, USP28, USP37, USP39, OTUD7B, USP50
Deubiquitinase activity, and Ubiquitin conserved site: RPS27A, PSME4, UBB, USP7, USP5, USP35, MARCHF7, ZUP1, OTUD3, MPND, ZRANB1, OTUD5, UBA52, STAMBP, MARCHF10, UCHL1, JOSD2, W5Q2D0_SHEEP, JOSD1, USP2, USP25, USP44, USP30, UCHL3, OTUD6A, UBC, USP28, USP37, OTUD7B, USP50
Deubiquitinase activity: RPS27A, UBB, USP7, USP5, USP35, ZUP1, OTUD3, MPND, ZRANB1, OTUD5, UBA52, STAMBP, UCHL1, JOSD2, JOSD1, USP25, USP44, USP30, OTUD6A, UBC, USP28, USP37, OTUD7B, USP50
Ubiquitin conserved site, and Ubiquitin specific protease, conserved site: RPS27A, UBB, USP7, USP5, USP35, ZUP1, OTUD5, UBA52, UCHL1, JOSD2, USP25, USP44, USP30, OTUD6A, UBC, USP28, OTUD7B, USP50
Mixed, incl. Ubiquitin conserved site, and Ubiquitinyl hydrolase: RPS27A, UBB, USP7, USP5, USP35, ZUP1, UBA52, UCHL1, USP30, UBC
Mixed, incl. Ribosomal protein S7e, and Ribosomal protein S8e: W5P182_SHEEP, W5P1V8_SHEEP, W5PMD7_SHEEP, W5PPT7_SHEEP, W5QFV7_SHEEP
Ubiquitin conserved site: RPS27A, UBB, USP7, UBA52, UBC
Mixed, incl. OTU-like cysteine protease, and Josephin-1/2: OTUD5, JOSD2, USP25, USP44, OTUD6A, OTUD7B, USP50
Mixed, incl. The RING-variant domain is a C4HC3 zinc-finger like motif found in a number of cellular and viral proteins. Some of these proteins have been shown both in vivo and in vitro to have ubiquitin E3 ligase activity., and Proteasomal ubiquitin-independent protein catabolic process: PSME4, MARCHF7, MARCHF10, W5Q2D0_SHEEP, USP2, UCHL3
Mixed, incl. Outer acrosomal membrane, and Histone H2B conserved C-terminal lysine deubiquitination: USP49, USP43, USP26, EQTN, USP39
Positive regulation of locomotion involved in locomotory behavior, and Deubiquitinase activator activity: WDR48, WDR20, USP1, DMWD, USP12
Ubiquitin-like domain, USP-type, and U4/U6 snRNP: USP15, PHF7, USP11, USP4, SART3
Mixed, incl. Extrinsic component of Golgi membrane, and Negative regulation of hexokinase activity: UBL7, USP48, MIDN, HID1, W5PRV4_SHEEP, USP40
Mixed, incl. Zn-finger in ubiquitin-hydrolases and other protein, and WWE domain: OTUD1, LRRC69, PARP11, USP45, KLHL34
Peptidase C65 Otubain, and PA domain: RNF148, RNF133, OTUB1, FOXN2, OTUB2, RNF128
Mixed, incl. Endoplasmic reticulum to cytosol transport, and UBX domain: HM13, FAF2, SEL1L, DERL2, W5P0J2_SHEEP, ERLEC1, NGLY1, UBL4A, FAF1, DSPP, OS9, GET4, SGTB, YOD1, BAG6, RNF126, RNF139, UBE4A, UBXN6, GET1, RAD23A, DERL1, GET3, SEL1L2, VCP, AUP1, SYVN1, SGTA, LOC106990491, CAMLG, PLAA, UBXN2B, LOC105604705, KCTD10, UBXN1, SPATA5, TNFAIP1, UFD1, ASPSCR1, UBXN2A, VCPIP1, NPLOC4, AMFR, NSFL1C, UBXN10, C14H19orf48, LPCAT4, UBXN7, SPATA5L1
Mixed, incl. UBX domain, and Derlin-1 retrotranslocation complex: HM13, FAF2, SEL1L, DERL2, W5P0J2_SHEEP, ERLEC1, NGLY1, FAF1, OS9, YOD1, RNF139, UBE4A, UBXN6, RAD23A, DERL1, SEL1L2, VCP, SYVN1, LOC106990491, PLAA, UBXN2B, KCTD10, UBXN1, SPATA5, TNFAIP1, UFD1, ASPSCR1, UBXN2A, VCPIP1, NPLOC4, AMFR, NSFL1C, UBXN10, C14H19orf48, UBXN7, SPATA5L1
UBX domain, and VCP-NPL4-UFD1 AAA ATPase complex: FAF2, FAF1, YOD1, UBXN6, VCP, PLAA, UBXN2B, KCTD10, UBXN1, TNFAIP1, UFD1, ASPSCR1, UBXN2A, VCPIP1, NPLOC4, NSFL1C, UBXN10, UBXN7, SPATA5L1
UBX domain, and VCP-NPL4-UFD1 AAA ATPase complex: FAF2, UBXN6, VCP, UBXN2B, UFD1, ASPSCR1, UBXN2A, VCPIP1, NPLOC4, NSFL1C, UBXN10, UBXN7
VCP-NPL4-UFD1 AAA ATPase complex: FAF2, VCP, UFD1, NPLOC4, UBXN7
Domain present in ubiquitin-regulatory proteins: UBXN6, UBXN2B, ASPSCR1, UBXN2A, NSFL1C, UBXN10
